# FCGR2B
Organism: Homo sapiens
Evidence: text mining, prediction, high-throughput screens or automatic expansion of pathway diagrams; not curated as such by hand
Identifier: P31994
Protein name: Low affinity immunoglobulin gamma Fc region receptor II-b

Text-mined or predicted regulation:
- APP (Amyloid-beta precursor protein) acts on FCGR2B [Sparser; PMID 27834631]
- NFKB1 complex induces transcription of FCGR2B [ExTRI; PMID 17239241]
- NFKB1+NFKB2 complex induces transcription of FCGR2B [ExTRI; PMID 17239241]
- NFKB1+REL complex induces transcription of FCGR2B [ExTRI; PMID 17239241]
- NFKB1+RELA complex induces transcription of FCGR2B [ExTRI; PMID 17239241]
- NFKB1+RELB complex induces transcription of FCGR2B [ExTRI; PMID 17239241]
- NFKB2 complex induces transcription of FCGR2B [ExTRI; PMID 17239241]
- NFKB2+REL complex induces transcription of FCGR2B [ExTRI; PMID 17239241]
- NFKB2+RELA complex induces transcription of FCGR2B [ExTRI; PMID 17239241]
- NFKB2+RELB complex induces transcription of FCGR2B [ExTRI; PMID 17239241]
- REL complex induces transcription of FCGR2B [ExTRI; PMID 17239241]
- RELA complex induces transcription of FCGR2B [ExTRI; PMID 17239241]
- RELA+RELB complex induces transcription of FCGR2B [ExTRI; PMID 17239241]
- RELB complex induces transcription of FCGR2B [ExTRI; PMID 17239241]
- REL+RELA complex induces transcription of FCGR2B [ExTRI; PMID 17239241]
- REL+RELB complex induces transcription of FCGR2B [ExTRI; PMID 17239241]
- ZNF91 (Zinc finger protein 91) induces transcription of FCGR2B [ExTRI; PMID 11470777]
- Transcription factors without a cited paper, each regulates transcription of FCGR2B: CTCF, E2F4, ESR1, FOS, FOXA1, GATA3, STAT1, ZNF263 [PAZAR, DoRothEA confidence D]; SPI1 [ARACNe-GTEx, HOCOMOCO, JASPAR, PAZAR, DoRothEA confidence B]
- Phosphorylation at Tyr292 by APP [Sparser; PMID 27834631]